Tricarboxylic acid cycle in Pseudogymnoascus verrucosus

Class: Carbohydrate metabolism. Proteins placed by automatic annotation (unreviewed entries).

Sub-pathway: succinate from succinyl-CoA (ligase route)
Step 1 of 1: succinate--CoA ligase (ADP-forming) (EC 6.2.1.5). Genes: VE01_05164 (A0A1B8GI81), TCA9 (VE01_04753, A0A1B8GN26)
  succinate + ATP + CoA = succinyl-CoA + ADP + phosphate [RHEA:17661]

Sub-pathway: fumarate from succinate (eukaryal route)
Step 1 of 1: succinate dehydrogenase (EC 1.3.5.1). Genes: SDH1 (VE01_07320, A0A1B8GH13), SDH2 (VE01_01706, A0A1B8GWD9)
  a quinone + succinate = fumarate + a quinol [RHEA:40523]
